Organism: Oryza alta
Source: MapMan bin assignment (PLAZA 5.0)

Genes assigned to this bin (2):
- GWHGAZTO047044
- GWHGAZTO093827

MapMan bin: RNA processing > organelle machinery > post-transcriptional gene expression regulation > plastidial RNA processing factor (PPR287)
Identifier: 16.11.5.6
Parent bin: RNA processing > organelle machinery > post-transcriptional gene expression regulation
